fwgem Scytosiphon promiscuus MALE: guanosine nucleotides degradation II
Organism: Scytosiphon promiscuus
4 reactions and 16 genes.

- GMP + H2O -> guanosine + phosphate in the cytosol. Guanosine 5'-monophosphate phosphohydrolase, encoded by (S_promiscuus_M_contig11_1736_1) or (S_promiscuus_M_contig20_5703_1) or (S_promiscuus_M_contig23_6776_1) or (S_promiscuus_M_contig5_14497_1) or (S_promiscuus_M_contig2_5062_1) or (S_promiscuus_M_contig51_15154_1).
- guanosine + H2O -> D-ribofuranose + guanine in the cytosol. guanosine hydrolase, encoded by (S_promiscuus_M_contig26_7648_1) or (S_promiscuus_M_contig4_12260_1) or (S_promiscuus_M_contig5_14620_1 and S_promiscuus_M_contig5_14621_1).
- H+ + H2O + guanine -> ammonium + xanthine in the cytosol. Guanine aminohydrolase, encoded by (S_promiscuus_M_contig20_5814_1) or (S_promiscuus_M_contig19_4704_1).
- xanthine + NAD+ + H2O <-> urate + NADH + H+ in the cytosol. xanthine:NAD+ oxidoreductase, encoded by (S_promiscuus_M_contig17_3794_1 and S_promiscuus_M_contig17_3793_1) or (S_promiscuus_M_contig23_6761_1 and S_promiscuus_M_contig8_18235_1) or (S_promiscuus_M_contig17_3793_1).

Genes: S_promiscuus_M_contig20_5814_1, S_promiscuus_M_contig19_4704_1, S_promiscuus_M_contig11_1736_1, S_promiscuus_M_contig20_5703_1, S_promiscuus_M_contig23_6776_1, S_promiscuus_M_contig5_14497_1, S_promiscuus_M_contig2_5062_1, S_promiscuus_M_contig51_15154_1, S_promiscuus_M_contig26_7648_1, S_promiscuus_M_contig4_12260_1, S_promiscuus_M_contig5_14620_1, S_promiscuus_M_contig5_14621_1, S_promiscuus_M_contig17_3794_1, S_promiscuus_M_contig17_3793_1, S_promiscuus_M_contig23_6761_1, S_promiscuus_M_contig8_18235_1